A KEGG organism pathway
Organism: Janthinobacterium sp. HH102 (Prokaryotes > Bacteria > Betaproteobacteria > Janthinobacterium)
Projected from a reference pathway through KEGG orthologs, so not all of it need apply to this organism.

Reaction sequence 1
Step 1: Pyruvate => (S)-2-Acetolactate. (S)-2-Acetolactate + CO2 <=> 2 Pyruvate (R00226, EC 2.2.1.6). Catalysed by acetolactate synthase I/II/III large subunit: ilvI_1 (JAB4_008910), ilvG (JAB4_011770), ilvI_2 (JAB4_042380); acetolactate synthase I/III small subunit: ilvH (JAB4_042370).
Step 2: (S)-2-Acetolactate <=> 3-Hydroxy-3-methyl-2-oxobutanoic acid (R05071, EC 1.1.1.86). Catalysed by ketol-acid reductoisomerase: ilvC (JAB4_042360).
Step 3: 3-Hydroxy-3-methyl-2-oxobutanoic acid <=> (R)-2,3-Dihydroxy-3-methylbutanoate. (R)-2,3-Dihydroxy-3-methylbutanoate + NADP+ <=> 3-Hydroxy-3-methyl-2-oxobutanoic acid + NADPH + H+ (R04440, EC 1.1.1.86). Catalysed by ketol-acid reductoisomerase: ilvC.
* Alternative to steps 2-3: (S)-2-Acetolactate => (R)-2,3-Dihydroxy-3-methylbutanoate. (R)-2,3-Dihydroxy-3-methylbutanoate + NADP+ <=> (S)-2-Acetolactate + NADPH + H+ (R04439, EC 1.1.1.86). Catalysed by ketol-acid reductoisomerase: ilvC.
Step 4: (R)-2,3-Dihydroxy-3-methylbutanoate => 3-Methyl-2-oxobutanoic acid. (R)-2,3-Dihydroxy-3-methylbutanoate <=> 3-Methyl-2-oxobutanoic acid + H2O (R04441, EC 4.2.1.9). Catalysed by dihydroxy-acid dehydratase: ilvD (JAB4_048140).
Step 5: 3-Methyl-2-oxobutanoic acid => L-Valine. L-Valine + 2-Oxoglutarate <=> 3-Methyl-2-oxobutanoic acid + L-Glutamate (R01214, EC 2.6.1.42). Catalysed by branched-chain amino acid aminotransferase: ilvE (JAB4_025950).
Step 6: New starting compound: 2-Oxobutanoate => (S)-2-Aceto-2-hydroxybutanoate. Pyruvate + 2-Oxobutanoate <=> (S)-2-Aceto-2-hydroxybutanoate + CO2 (R08648, EC 2.2.1.6). Catalysed by acetolactate synthase I/II/III large subunit: ilvI_1, ilvG, ilvI_2; acetolactate synthase I/III small subunit: ilvH.
Step 7: (S)-2-Aceto-2-hydroxybutanoate <=> (R)-3-Hydroxy-3-methyl-2-oxopentanoate (R05069, EC 1.1.1.86). Catalysed by ketol-acid reductoisomerase: ilvC.
Step 8: (R)-3-Hydroxy-3-methyl-2-oxopentanoate <=> (R)-2,3-Dihydroxy-3-methylpentanoate. (R)-2,3-Dihydroxy-3-methylpentanoate + NADP+ <=> (R)-3-Hydroxy-3-methyl-2-oxopentanoate + NADPH + H+ (R05068, EC 1.1.1.86). Catalysed by ketol-acid reductoisomerase: ilvC.
Step 9: (R)-2,3-Dihydroxy-3-methylpentanoate => (S)-3-Methyl-2-oxopentanoic acid. (R)-2,3-Dihydroxy-3-methylpentanoate <=> (S)-3-Methyl-2-oxopentanoic acid + H2O (R05070, EC 4.2.1.9). Catalysed by dihydroxy-acid dehydratase: ilvD.
Step 10: (S)-3-Methyl-2-oxopentanoic acid => L-Isoleucine. L-Isoleucine + 2-Oxoglutarate <=> (S)-3-Methyl-2-oxopentanoic acid + L-Glutamate (R02199, EC 2.6.1.42). Catalysed by branched-chain amino acid aminotransferase: ilvE.

Reaction sequence 2
Step 1: 3-Methyl-2-oxobutanoic acid + Acetyl-CoA => alpha-Isopropylmalate. alpha-Isopropylmalate + CoA <=> Acetyl-CoA + 3-Methyl-2-oxobutanoic acid + H2O (R01213, EC 2.3.3.13). Catalysed by 2-isopropylmalate synthase: leuA_1 (JAB4_025580), leuA_2 (JAB4_042300).
Step 2: alpha-Isopropylmalate <=> (2R,3S)-3-Isopropylmalate. alpha-Isopropylmalate <=> 2-Isopropylmaleate + H2O (R03968, EC 4.2.1.33). Catalysed by 3-isopropylmalate/(R)-2-methylmalate dehydratase large subunit: leuC (JAB4_044660); 3-isopropylmalate/(R)-2-methylmalate dehydratase small subunit: leuD1 (JAB4_044640). Then: (2R,3S)-3-Isopropylmalate <=> 2-Isopropylmaleate + H2O (R04001, EC 4.2.1.33). Catalysed by 3-isopropylmalate/(R)-2-methylmalate dehydratase large subunit: leuC; 3-isopropylmalate/(R)-2-methylmalate dehydratase small subunit: leuD1.
Step 3: (2R,3S)-3-Isopropylmalate => 4-Methyl-2-oxopentanoate. (2R,3S)-3-Isopropylmalate + NAD+ <=> (2S)-2-Isopropyl-3-oxosuccinate + NADH + H+ (R04426, EC 1.1.1.85). Catalysed by 3-isopropylmalate dehydrogenase: leuB (JAB4_044630). Then: 4-Methyl-2-oxopentanoate + CO2 <=> (2S)-2-Isopropyl-3-oxosuccinate (R01652). Non-enzymatic.

Reaction sequence 3 (genes listed for only part of it)
Step 1: Pyruvate => (R)-2-Methylmalate. Reaction R07399. No gene is listed for this step.
Step 2: (R)-2-Methylmalate => 2-Methylmaleate. (R)-2-Methylmalate <=> 2-Methylmaleate + H2O (R03896, EC 4.2.1.35). Catalysed by 3-isopropylmalate/(R)-2-methylmalate dehydratase large subunit: leuC; 3-isopropylmalate/(R)-2-methylmalate dehydratase small subunit: leuD1.
Step 3: 2-Methylmaleate => D-erythro-3-Methylmalate. 2-Methylmaleate + H2O <=> D-erythro-3-Methylmalate (R03898, EC 4.2.1.35). Catalysed by 3-isopropylmalate/(R)-2-methylmalate dehydratase large subunit: leuC; 3-isopropylmalate/(R)-2-methylmalate dehydratase small subunit: leuD1.
Step 4: D-erythro-3-Methylmalate => 2-Oxobutanoate. 2-Oxobutanoate + CO2 + NADH + H+ <=> D-erythro-3-Methylmalate + NAD+ (R00994, EC 1.1.1.85). Catalysed by 3-isopropylmalate dehydrogenase: leuB.

Further reactions
* L-Threonine => 2-Oxobutanoate. L-Threonine <=> 2-Oxobutanoate + Ammonia (R00996, EC 4.3.1.19). Catalysed by threonine dehydratase: ilvA (JAB4_007730); L-serine/L-threonine ammonia-lyase: psdht (JAB4_039680).
* 3-Methyl-2-oxobutanoic acid <=> L-Valine. L-Valine + Pyruvate <=> 3-Methyl-2-oxobutanoic acid + L-Alanine (R01215, EC 2.6.1.66). Catalysed by alanine-synthesizing transaminase: alaA (JAB4_044200).
* L-Leucine <=> 4-Methyl-2-oxopentanoate. L-Leucine + 2-Oxoglutarate <=> 4-Methyl-2-oxopentanoate + L-Glutamate (R01090, EC 2.6.1.42). Catalysed by branched-chain amino acid aminotransferase: ilvE.

Name of this pathway: Valine, leucine and isoleucine biosynthesis - Janthinobacterium sp. HH102
KEGG pathway jah00290
Class: Metabolism > Amino acid metabolism

Modules complete in this genome
* Valine/isoleucine biosynthesis, pyruvate => valine / 2-oxobutanoate => isoleucine (M00019)
* Isoleucine biosynthesis, threonine => 2-oxobutanoate => isoleucine (M00570)
* Leucine biosynthesis, 2-oxoisovalerate => 2-oxoisocaproate (M00432)
